A KEGG organism pathway
Organism: Camponotus floridanus (Florida carpenter ant) (Eukaryotes > Animals > Insects > Hymenoptera)
The steps and any description are KEGG's general ones. This genome's genes are matched to them by orthology.

## Reaction sequence 1
(1) D-Fructose 6-phosphate => D-Glucosamine 6-phosphate. L-Glutamine + D-Fructose 6-phosphate <=> L-Glutamate + D-Glucosamine 6-phosphate (R00768, EC 2.6.1.16). Catalysed by glutamine---fructose-6-phosphate transaminase (isomerizing): 105254951.
(2) D-Glucosamine 6-phosphate => N-Acetyl-D-glucosamine 6-phosphate. Acetyl-CoA + D-Glucosamine 6-phosphate <=> CoA + N-Acetyl-D-glucosamine 6-phosphate (R02058, EC 2.3.1.4). Catalysed by glucosamine-phosphate N-acetyltransferase: Gnpnat (105253791).
(3) N-Acetyl-D-glucosamine 6-phosphate <=> N-Acetyl-alpha-D-glucosamine 1-phosphate (R08193, EC 5.4.2.3). Catalysed by phosphoacetylglucosamine mutase: nst (105252045).
(4) N-Acetyl-alpha-D-glucosamine 1-phosphate => UDP-N-acetyl-alpha-D-glucosamine. UTP + N-Acetyl-alpha-D-glucosamine 1-phosphate <=> Diphosphate + UDP-N-acetyl-alpha-D-glucosamine (R00416, EC 2.7.7.23). Catalysed by UDP-N-acetylglucosamine/UDP-N-acetylgalactosamine diphosphorylase: mmy (105256980).

## Reaction sequence 2
(1) alpha-D-Glucose => alpha-D-Glucose 6-phosphate. ATP + alpha-D-Glucose <=> ADP + alpha-D-Glucose 6-phosphate (R01786, EC 2.7.1.1). Catalysed by hexokinase: Hex-A (105250380), 105254366.
(2) alpha-D-Glucose 6-phosphate <=> D-Glucose 1-phosphate. D-Glucose 1-phosphate <=> alpha-D-Glucose 6-phosphate (R00959, EC 5.4.2.2). Catalysed by phosphoglucomutase: Pgm1 (105250371); phosphoglucomutase / phosphopentomutase: Pgm2a (105251430).
(3) D-Glucose 1-phosphate <=> UDP-glucose. UTP + D-Glucose 1-phosphate <=> Diphosphate + UDP-glucose (R00289, EC 2.7.7.9). Catalysed by UTP--glucose-1-phosphate uridylyltransferase: UGP (105258261).

## Reaction sequence 3
(1) D-Mannose => D-Mannose 6-phosphate. ATP + D-Mannose <=> ADP + D-Mannose 6-phosphate (R01326, EC 2.7.1.1). Catalysed by hexokinase: Hex-A, 105254366.
(2) D-Mannose 6-phosphate <=> D-Mannose 1-phosphate (R01818, EC 5.4.2.8). Catalysed by phosphomannomutase: Pmm2 (105249091).
(3) D-Mannose 1-phosphate <=> GDP-mannose. GTP + D-Mannose 1-phosphate <=> Diphosphate + GDP-mannose (R00885, EC 2.7.7.13). Catalysed by mannose-1-phosphate guanylyltransferase: Gmppa (105256058), Gmppb (105256587).

## Reaction sequence 4
(1) alpha-D-Galactose => alpha-D-Galactose 1-phosphate. ATP + alpha-D-Galactose <=> ADP + alpha-D-Galactose 1-phosphate (R01092, EC 2.7.1.6). Catalysed by galactokinase: 105249409.
(2) alpha-D-Galactose 1-phosphate <=> UDP-alpha-D-galactose. UDP-glucose + alpha-D-Galactose 1-phosphate <=> D-Glucose 1-phosphate + UDP-alpha-D-galactose (R00955, EC 2.7.7.12). Catalysed by UDPglucose--hexose-1-phosphate uridylyltransferase: Galt (105252995).

## Reaction sequence 5 (genes listed for only part of it)
(1) UDP-glucose => UDP-glucuronate. UDP-glucose + H2O + 2 NAD+ <=> UDP-glucuronate + 2 NADH + 2 H+ (R00286, EC 1.1.1.22). Catalysed by UDPglucose 6-dehydrogenase: sgl (105256067).
(2) UDP-glucuronate => UDP-D-xylose. UDP-glucuronate <=> UDP-D-xylose + CO2 (R01384, EC 4.1.1.35). Catalysed by UDP-glucuronate decarboxylase: Uxs (105251649).
(3) UDP-D-xylose <=> UDP-L-arabinose. Reaction R01473. No gene is listed for this step.

## Further reactions
N-Acetyl-alpha-D-galactosamine 1-phosphate <=> UDP-N-acetyl-D-galactosamine. UTP + N-Acetyl-alpha-D-galactosamine 1-phosphate <=> Diphosphate + UDP-N-acetyl-D-galactosamine (R10183, EC 2.7.7.83). Catalysed by UDP-N-acetylglucosamine/UDP-N-acetylgalactosamine diphosphorylase: mmy.
N-Acetyl-D-glucosamine => N-Acetyl-D-glucosamine 6-phosphate. ATP + N-Acetyl-D-glucosamine <=> ADP + N-Acetyl-D-glucosamine 6-phosphate (R01201, EC 2.7.1.59). Catalysed by N-acetylglucosamine kinase: Nagk (105254702).
D-Fructose 6-phosphate <=> D-Mannose 6-phosphate. D-Mannose 6-phosphate <=> D-Fructose 6-phosphate (R00772, EC 5.3.1.8). Catalysed by mannose-6-phosphate isomerase: Mpi (105255302).
UDP-glucose <=> UDP-alpha-D-galactose (R00291, EC 5.1.3.2). Catalysed by UDP-glucose 4-epimerase: Gale (105250466), 105255422.
D-Glucosamine 6-phosphate => D-Fructose 6-phosphate. D-Glucosamine 6-phosphate + H2O <=> D-Fructose 6-phosphate + Ammonia (R00765, EC 3.5.99.6). Catalysed by glucosamine-6-phosphate deaminase: Oscillin (105253262).
UDP-N-acetyl-alpha-D-glucosamine => Chitin. UDP-N-acetyl-alpha-D-glucosamine + Chitin <=> UDP + Chitin (R02335, EC 2.4.1.16). Catalysed by chitin synthase: 105249711, kkv (105258339).
Chitin => N-Acetyl-D-glucosamine. Chitin + H2O <=> N-Acetyl-D-glucosamine + Chitin (R01206, EC 3.2.1.14). Catalysed by chitinase: 105248689, 105249314, 105250159, 105250983, Cht7 (105252324), 105252688, 105256951, 105258092, 112638407, 112638426.
N-Acetyl-D-glucosamine 6-phosphate => D-Glucosamine 6-phosphate. N-Acetyl-D-glucosamine 6-phosphate + H2O <=> D-Glucosamine 6-phosphate + Acetate (R02059, EC 3.5.1.25). Catalysed by N-acetylglucosamine-6-phosphate deacetylase: 105251877.
D-Glucosamine => D-Glucosamine 6-phosphate. ATP + D-Glucosamine <=> ADP + D-Glucosamine 6-phosphate (R01961, EC 2.7.1.1). Catalysed by hexokinase: Hex-A, 105254366.
Chitin => Chitobiose. Chitin + H2O <=> Chitobiose + Chitin (R02334, EC 3.2.1.14). Catalysed by chitinase: 105248689, 105249314, 105250159, 105250983, Cht7, 105252688, 105256951, 105258092, 112638407, 112638426.
Chitobiose => N-Acetyl-D-glucosamine. Chitobiose + H2O <=> 2 N-Acetyl-D-glucosamine (R00022, EC 3.2.1.52). Catalysed by hexosaminidase: Hexo1 (105250745), 105255235.
alpha-D-Glucose 6-phosphate <=> beta-D-Fructose 6-phosphate (R02740, EC 5.3.1.9). Catalysed by glucose-6-phosphate isomerase: Pgi (105257358).
alpha-D-Glucose 6-phosphate <=> D-Fructose 6-phosphate (R13199, EC 5.3.1.9). Catalysed by glucose-6-phosphate isomerase: Pgi.
D-Fructose => D-Fructose 6-phosphate. ATP + D-Fructose <=> ADP + D-Fructose 6-phosphate (R00760, EC 2.7.1.1). Catalysed by hexokinase: Hex-A, 105254366.
N-Acetyl-D-galactosamine => N-Acetyl-alpha-D-galactosamine 1-phosphate. N-Acetyl-D-galactosamine + ATP <=> N-Acetyl-alpha-D-galactosamine 1-phosphate + ADP (R08967, EC 2.7.1.157). Catalysed by N-acetylgalactosamine kinase: Galk (105248693).

## Compounds on the reference map, across all species
UDP-glucose; D-Glucose; UDP-N-acetyl-alpha-D-glucosamine; UDP-alpha-D-galactose; D-Fructose 6-phosphate; D-Fructose; GDP-mannose; D-Glucose 1-phosphate; CMP-N-acetylneuraminate; N-Acetyl-D-glucosamine; D-Mannose; UDP-glucuronate; D-Xylose; UDP-D-xylose; D-Glucuronate; UDP-N-acetyl-D-galactosamine; D-Arabinose; L-Arabinose; alpha-D-Glucose; N-Acetylneuraminate; D-Mannose 6-phosphate; GDP-L-fucose; D-Glucosamine; D-Galacturonate; D-Glucosamine 6-phosphate; N-Acetyl-D-glucosamine 6-phosphate; GDP-glucose; alpha-D-Galactose 1-phosphate; Chitin; ADP-glucose; CDP-glucose; UDP-D-galacturonate; D-Mannose 1-phosphate; N-Acetyl-D-mannosamine; alpha-D-Glucose 6-phosphate; Pectin; Chitosan; UDP-L-arabinose; GDP-D-mannuronate; alpha-D-Galactose; Ferricytochrome b5; Ferrocytochrome b5; L-Fucose; UDP-N-acetylmuramate; N-Acetyl-D-galactosamine; UDP-N-acetyl-D-mannosamine; CDP-4-dehydro-6-deoxy-D-glucose; GDP-4-dehydro-6-deoxy-D-mannose; UDP-apiose; Chitobiose; CDP-abequose; UDP-L-rhamnose; GDP-L-galactose; 1,4-beta-D-Xylan; Arabinan; N-Acetylmuramate; GDP-6-deoxy-D-talose; L-Fucose 1-phosphate; GDP-6-deoxy-D-mannose; N-Glycoloyl-neuraminate; CDP-3,6-dideoxy-D-glucose; CDP-3,6-dideoxy-D-mannose; CMP-N-glycoloylneuraminate; UDP-alpha-D-galactofuranose; beta-L-Arabinose 1-phosphate; 1-Phospho-alpha-D-galacturonate; UDP-4-dehydro-6-deoxy-D-glucose; N-Acetyl-D-mannosamine 6-phosphate; CDP-4-dehydro-3,6-dideoxy-D-glucose; N-Acetyl-alpha-D-glucosamine 1-phosphate; UDP-N-acetyl-2-amino-2-deoxy-D-glucuronate; UDP-2-acetamido-4-dehydro-2,6-dideoxyglucose; UDP-2-acetamido-4-amino-2,4,6-trideoxy-alpha-D-glucose; UDP-N-acetyl-3-(1-carboxyvinyl)-D-glucosamine; D-Glucuronate 1-phosphate; D-Glucosaminide; alpha-D-Glucosamine 1-phosphate; UDP-N-acetyl-D-mannosaminouronate; N-Acetylneuraminate 9-phosphate; D-Galactosamine 6-phosphate; UDP-6-sulfoquinovose; UDP-N-acetyl-D-galactosaminuronic acid; GDP-L-gulose; UDP-L-Ara4N; UDP-L-Ara4FN; UDP-L-Ara4O; Undecaprenyl phosphate alpha-L-Ara4FN; Undecaprenyl phosphate alpha-L-Ara4N; alpha-D-Arabinopyranose 1-phosphate; N-Acetylmuramic acid 6-phosphate; GDP-D-arabinopyranose; CDP-4-dehydro-3,6-dideoxy-D-glucose epimer; CDP-ascarylose; UDP-4-keto-rhamnose; N-Acetyl-alpha-D-galactosamine 1-phosphate; UDP-L-arabinofuranose; UDP-2,3-diacetamido-2,3-dideoxy-alpha-D-glucuronate; UDP-2,3-diacetamido-2,3-dideoxy-alpha-D-mannuronate; 1,6-Anhydro-N-acetyl-beta-muramate; UDP-2-acetamido-2,6-dideoxy-beta-L-arabino-hexos-4-ulose; UDP-4-amino-4,6-dideoxy-N-acetyl-beta-L-altrosamine; UDP-2,4-bis(acetamido)-2,4,6-trideoxy-beta-L-altropyranose; 2,4-Bis(acetamido)-2,4,6-trideoxy-beta-L-altropyranose; Pseudaminic acid; CMP-pseudaminic acid; UDP-N,N'-diacetylbacillosamine; UDP-2-acetamido-3-amino-2,3-dideoxy-alpha-D-glucuronate; UDP-2-acetamido-2-deoxy-alpha-D-ribo-hex-3-uluronate; N,N'-Diacetyllegionaminate; CMP-N,N'-diacetyllegionaminate; 2,4-Diacetamido-2,4,6-trideoxy-D-mannopyranose; GDP-4-amino-4,6-dideoxy-alpha-D-mannose; GDP-4-acetamido-4,6-dideoxy-alpha-D-mannose; 3-Deoxy-D-glycero-D-galacto-non-2-ulopyranosonate; N-Acetylmuramic acid alpha-1-phosphate; 3-Deoxy-D-glycero-D-galacto-non-2-ulopyranosonate 9-phosphate; CMP-3-deoxy-D-glycero-D-galacto-non-2-ulopyranosonate; alpha-D-Galactosamine 1-phosphate

The pathway described above: Amino sugar and nucleotide sugar metabolism - Camponotus floridanus (Florida carpenter ant)
KEGG pathway cfo00520
Class: Metabolism > Carbohydrate metabolism

## Modules complete in this genome
UDP-Glc biosynthesis, Glc => UDP-Glc (M00549)
UDP-Gal biosynthesis, Gal => UDP-Gal (M00554)
UDP-GlcNAc biosynthesis, eukaryotes, Fru-6P => UDP-GlcNAc (M00892)
UDP-GlcNAc biosynthesis, GlcNAc => UDP-GlcNAc (M01003)
GDP-Man biosynthesis, Man => GDP-Man (M01015)
GDP-Man biosynthesis, Fru-6P => GDP-Man (M01000)

## Related pathways
Glycolysis / Gluconeogenesis; Pentose and glucuronate interconversions; Fructose and mannose metabolism; Galactose metabolism; Ascorbate and aldarate metabolism; Starch and sucrose metabolism; N-Glycan biosynthesis
